One subsystem of AGORA2 Atopobium vaginae CMW7778A, a genome-scale metabolic model of Atopobium vaginae CMW7778A, version 2.01: 6 reactions and 5 genes.

- Maltose + maltotriose -> D-glucose + Maltotetraose in the cytosol. Amylomaltase (maltotriose) (EC 2.4.1.25), encoded by HMPREF3232_RS02455 or HMPREF3232_RS06415. MetaNetX MNXR94163.
- Maltose + Maltotetraose -> D-glucose + maltopentaose in the cytosol. Amylomaltase (maltotetraose) (EC 2.4.1.25), encoded by HMPREF3232_RS06415 or HMPREF3232_RS02455. MetaNetX MNXR94164.
- Maltose + maltopentaose -> D-glucose + Maltohexaose in the cytosol. Amylomaltase (maltopentaose) (EC 2.4.1.25), encoded by HMPREF3232_RS02455 or HMPREF3232_RS06415. MetaNetX MNXR94165.
- Maltose + Maltohexaose -> D-glucose + maltoheptaose in the cytosol. Amylomaltase (maltohexaose) (EC 2.4.1.25), encoded by HMPREF3232_RS02455 or HMPREF3232_RS06415. MetaNetX MNXR94166.
- ADP alpha-D-glucoside(2-) -> ADP + Glycogen + proton in the cytosol. glycogen synthase (ADPGlc) (EC 2.4.1.21), encoded by HMPREF3232_RS06410. MetaNetX MNXR80378.
- Glycogen + hydrogenphosphate -> D-Glucose 1-phosphate in the cytosol. glycogen phosphorylase, encoded by HMPREF3232_RS02450 or HMPREF3232_RS06395. MetaNetX MNXR93939.

Genes: HMPREF3232_RS02455, HMPREF3232_RS06415, HMPREF3232_RS02450, HMPREF3232_RS06395, HMPREF3232_RS06410

Subsystem: Starch and sucrose metabolism